Pathway: Purine metabolism - Borrelia salvatorii RT5S
KEGG pathway bsaa00230
Organism: Borrelia salvatorii RT5S
Projected from a reference pathway through KEGG orthologs, so not all of it need apply to this organism.
Only part of this genome's gene assignments is listed here.
Class: Metabolism > Nucleotide metabolism

Reactions
- Hypoxanthine => IMP. IMP + Diphosphate <=> Hypoxanthine + 5-Phospho-alpha-D-ribose 1-diphosphate (R01132, EC 2.4.2.8). Catalysed by hypoxanthine phosphoribosyltransferase: hpt (LSO06_02150).
- Xanthine => Xanthosine 5'-phosphate. Xanthosine 5'-phosphate + Diphosphate <=> Xanthine + 5-Phospho-alpha-D-ribose 1-diphosphate (R02142, EC 2.4.2.8). Catalysed by hypoxanthine phosphoribosyltransferase: hpt.
- Guanine => GMP. GMP + Diphosphate <=> Guanine + 5-Phospho-alpha-D-ribose 1-diphosphate (R01229, EC 2.4.2.8). Catalysed by hypoxanthine phosphoribosyltransferase: hpt.
